EMBL GEMs Terribacillus halophilus T h1: Lipids
Organism: Terribacillus halophilus T h1
4 reactions and 1 gene.
The model file names no subsystems; reactions are grouped by the subsystem or pathway that their identifiers have in BiGG, VMH, KEGG or MetaCyc, so a group may be only a fragment of its pathway.

1. Acetyl CoA C acyltransferase  decanoyl CoA, EC 2.3.1.16
   Acetyl-CoA + Decanoyl CoA <-> 3-Oxododecanoyl-CoA + Coenzyme A  (cytosol)

2. Acetyl CoA C acyltransferase  dodecanoyl CoA
   Acetyl-CoA + Dodecanoyl CoA n C120CoA <-> 3-Oxotetradecanoyl-CoA + Coenzyme A  (cytosol)

3. Acyl CoA dehydrogenase  decanoyl CoA, EC 1.1.1, 1.3.99.3
   Nicotinamide adenine dinucleotide + Decanoyl CoA <-> Trans-Dec-2-enoyl-CoA + H+ + Nicotinamide adenine dinucleotide - reduced  (cytosol)
   Genes: WP_077309752.1

4. Acyl CoA dehydrogenase  dodecanoyl CoA
   Nicotinamide adenine dinucleotide + Dodecanoyl CoA n C120CoA <-> H+ + Nicotinamide adenine dinucleotide - reduced + Trans Dodec 2 enoyl CoA  (cytosol)
   Genes: WP_077309752.1